Organism: Reinekea forsetii. Proteins placed by automatic annotation (unreviewed entries).

Sub-pathway: GMP from XMP (L-Gln route)
Step 1 of 1: GMP synthase (glutamine-hydrolyzing) (EC 6.3.5.2). Genes: guaA (REIFOR_02022, A0A2K8KR02)
  XMP + L-glutamine + ATP + H2O = GMP + L-glutamate + AMP + diphosphate + 2 H(+) [RHEA:11680]

Pathway: GMP biosynthesis (purine metabolism) in Reinekea forsetii.
